FAD biosynthesis in Asarcornis scutulata

Class: Cofactor biosynthesis. Proteins placed by automatic annotation (unreviewed entries).

Sub-pathway: FAD from FMN
Step 1 of 1: FAD synthase (EC 2.7.7.2). Genes: Flad1 (ASASCU_R07848, A0A7K7LHF8)
  FMN + ATP + H(+) = FAD + diphosphate [RHEA:17237]
